# Taurine and hypotaurine metabolism - Solibacillus sp. R5-41
KEGG pathway sob00430
Organism: Solibacillus sp. R5-41 (Prokaryotes > Bacteria > Bacilli > Solibacillus)
The steps and any description are KEGG's general ones. This genome's genes are matched to them by orthology.
Class: Metabolism > Metabolism of other amino acids

Reactions
  L-Glutamate => 2-Oxoglutarate. L-Glutamate + NAD+ + H2O <=> 2-Oxoglutarate + Ammonia + NADH + H+ (R00243, EC 1.4.1.2). Catalysed by glutamate dehydrogenase: CSE16_16730.
  Taurine => 5-L-Glutamyl-taurine. (5-L-Glutamyl)-peptide + Taurine <=> Peptide + 5-L-Glutamyl-taurine (R01687, EC 2.3.2.2). Catalysed by gamma-glutamyltranspeptidase / glutathione hydrolase: CSE16_00950.
  Taurine + Pyruvate <=> Sulfoacetaldehyde + L-Alanine (R05652, EC 2.6.1.77). Catalysed by taurine-pyruvate aminotransferase: CSE16_07260.
  L-Alanine <=> Pyruvate. L-Alanine + NAD+ + H2O <=> Pyruvate + Ammonia + NADH + H+ (R00396, EC 1.4.1.1). Catalysed by alanine dehydrogenase: ald (CSE16_16015).
